Thiamine diphosphate biosynthesis in Streptomyces noursei

Class: Cofactor biosynthesis. Proteins placed by automatic annotation (unreviewed entries).

Sub-pathway: 4-amino-2-methyl-5-diphosphomethylpyrimidine from 5-amino-1-(5-phospho-D-ribosyl)imidazole
Step 2 of 3: hydroxymethylpyrimidine kinase (EC 2.7.1.49); phosphooxymethylpyrimidine kinase (EC 2.7.4.7). Genes: AOB60_32925 (A0A2N8PCM6)
  4-amino-5-hydroxymethyl-2-methylpyrimidine + ATP = 4-amino-2-methyl-5-(phosphooxymethyl)pyrimidine + ADP + H(+) [RHEA:23096]
  4-amino-2-methyl-5-(phosphooxymethyl)pyrimidine + ATP = 4-amino-2-methyl-5-(diphosphooxymethyl)pyrimidine + ADP [RHEA:19893]

Sub-pathway: thiamine phosphate from 4-amino-2-methyl-5-diphosphomethylpyrimidine and 4-methyl-5-(2-phosphoethyl)-thiazole
Step 1 of 1: thiamine phosphate synthase (EC 2.5.1.3). Genes: thiE (AOB60_15235, A0A2N8PLN3)
  4-methyl-5-(2-phosphooxyethyl)-thiazole + 4-amino-2-methyl-5-(diphosphooxymethyl)pyrimidine + H(+) = thiamine phosphate + diphosphate [RHEA:22328]
  2-(2-carboxy-4-methylthiazol-5-yl)ethyl phosphate + 4-amino-2-methyl-5-(diphosphooxymethyl)pyrimidine + 2 H(+) = thiamine phosphate + CO2 + diphosphate [RHEA:47848]
  2-[(2R,5Z)-2-carboxy-4-methylthiazol-5(2H)-ylidene]ethyl phosphate + 4-amino-2-methyl-5-(diphosphooxymethyl)pyrimidine + 2 H(+) = thiamine phosphate + CO2 + diphosphate [RHEA:47844]

Sub-pathway: thiamine diphosphate from thiamine phosphate
Step 1 of 1: thiamine-phosphate kinase (EC 2.7.4.16). Genes: thiL (AOB60_32930, A0A2N8PCL5)
  thiamine phosphate + ATP = thiamine diphosphate + ADP [RHEA:15913]

Not placed at a step:
Member: glycine oxidase (EC 1.4.3.19). Genes: AOB60_15250 (A0A2N8PLR0)
  glycine + O2 + H2O = glyoxylate + H2O2 + NH4(+) [RHEA:11532]
Member: tRNA uracil 4-sulfurtransferase (EC 2.8.1.4). Genes: thiI (AOB60_07885, A0A2N8PPU8)
  [ThiI sulfur-carrier protein]-S-sulfanyl-L-cysteine + a uridine in tRNA + 2 reduced [2Fe-2S]-[ferredoxin] + ATP + H(+) = [ThiI sulfur-carrier protein]-L-cysteine + a 4-thiouridine in tRNA + 2 oxidized [2Fe-2S]-[ferredoxin] + AMP + diphosphate [RHEA:24176]
  [ThiS sulfur-carrier protein]-C-terminal Gly-Gly-AMP + S-sulfanyl-L-cysteinyl-[cysteine desulfurase] + AH2 = [ThiS sulfur-carrier protein]-C-terminal-Gly-aminoethanethioate + L-cysteinyl-[cysteine desulfurase] + A + AMP + 2 H(+) [RHEA:43340]
Member: phosphomethylpyrimidine synthase (EC 4.1.99.17). Genes: thiC (AOB60_40860, A0A2N8P5V7)
  5-amino-1-(5-phospho-beta-D-ribosyl)imidazole + S-adenosyl-L-methionine = 4-amino-2-methyl-5-(phosphooxymethyl)pyrimidine + CO + 5'-deoxyadenosine + formate + L-methionine + 3 H(+) [RHEA:24840]
Member: thiazole synthase (EC 2.8.1.10). Genes: thiG (AOB60_15260, A0A2N8PLN5)
  [ThiS sulfur-carrier protein]-C-terminal-Gly-aminoethanethioate + 2-iminoacetate + 1-deoxy-D-xylulose 5-phosphate = [ThiS sulfur-carrier protein]-C-terminal Gly-Gly + 2-[(2R,5Z)-2-carboxy-4-methylthiazol-5(2H)-ylidene]ethyl phosphate + 2 H2O + H(+) [RHEA:26297]
